Fatty acid biosynthesis - Weissella sagaensis
KEGG pathway wsa00061
Organism: Weissella sagaensis (Prokaryotes > Bacteria > Bacilli > Weissella)
Derived from the reference map by orthology, which does not show that the pathway is active here.
Only part of this genome's gene assignments is listed here.
Class: Metabolism > Lipid metabolism

## Reactions
* Acetyl-[acyl-carrier protein] + Malonyl-[acyl-carrier protein] => Acetoacetyl-[acp]. Acetyl-[acyl-carrier protein] + Malonyl-[acyl-carrier protein] <=> Acetoacetyl-[acp] + CO2 + Acyl-carrier protein (R04355, EC 2.3.1.179). Catalysed by 3-oxoacyl-[acyl-carrier-protein] synthase II: fabF (AB9G37_04620).
* Butyryl-[acp] + Malonyl-[acyl-carrier protein] => 3-Oxohexanoyl-[acp]. Butyryl-[acp] + Malonyl-[acyl-carrier protein] <=> 3-Oxohexanoyl-[acp] + CO2 + Acyl-carrier protein (R04952, EC 2.3.1.179). Catalysed by 3-oxoacyl-[acyl-carrier-protein] synthase II: fabF.
* Hexanoyl-[acp] + Malonyl-[acyl-carrier protein] => 3-Oxooctanoyl-[acp]. Hexanoyl-[acp] + Malonyl-[acyl-carrier protein] <=> 3-Oxooctanoyl-[acp] + CO2 + Acyl-carrier protein (R04957, EC 2.3.1.179). Catalysed by 3-oxoacyl-[acyl-carrier-protein] synthase II: fabF.
* Octanoyl-[acp] + Malonyl-[acyl-carrier protein] => 3-Oxodecanoyl-[acp]. Octanoyl-[acp] + Malonyl-[acyl-carrier protein] <=> 3-Oxodecanoyl-[acp] + CO2 + Acyl-carrier protein (R04960, EC 2.3.1.179). Catalysed by 3-oxoacyl-[acyl-carrier-protein] synthase II: fabF.
* Decanoyl-[acp] + Malonyl-[acyl-carrier protein] => 3-Oxododecanoyl-[acp]. Decanoyl-[acp] + Malonyl-[acyl-carrier protein] <=> 3-Oxododecanoyl-[acp] + CO2 + Acyl-carrier protein (R04963, EC 2.3.1.179). Catalysed by 3-oxoacyl-[acyl-carrier-protein] synthase II: fabF.
* Dodecanoyl-[acyl-carrier protein] + Malonyl-[acyl-carrier protein] => 3-Oxotetradecanoyl-[acp]. Dodecanoyl-[acyl-carrier protein] + Malonyl-[acyl-carrier protein] <=> 3-Oxotetradecanoyl-[acp] + CO2 + Acyl-carrier protein (R04726, EC 2.3.1.179). Catalysed by 3-oxoacyl-[acyl-carrier-protein] synthase II: fabF.
* Tetradecanoyl-[acp] + Malonyl-[acyl-carrier protein] => 3-Oxohexadecanoyl-[acp]. Tetradecanoyl-[acp] + Malonyl-[acyl-carrier protein] <=> 3-Oxohexadecanoyl-[acp] + CO2 + Acyl-carrier protein (R04968, EC 2.3.1.179). Catalysed by 3-oxoacyl-[acyl-carrier-protein] synthase II: fabF.
* Acetyl-CoA <=> Malonyl-CoA. ATP + Acetyl-CoA + HCO3- <=> ADP + Orthophosphate + Malonyl-CoA (R00742, EC 6.4.1.2). Catalysed by acetyl-CoA carboxylase, biotin carboxylase subunit: accC (AB9G37_04605); acetyl-CoA carboxylase carboxyl transferase subunit beta: accD (AB9G37_04600).
* Acyl-[acyl-carrier protein] + Malonyl-[acyl-carrier protein] => 3-Oxoacyl-[acyl-carrier protein]. Acyl-[acyl-carrier protein] + Malonyl-[acyl-carrier protein] <=> 3-Oxoacyl-[acyl-carrier protein] + CO2 + Acyl-carrier protein (R02768, EC 2.3.1.179). Catalysed by 3-oxoacyl-[acyl-carrier-protein] synthase II: fabF.
* Hexadecanoyl-[acp] + Malonyl-[acyl-carrier protein] => 3-Oxostearoyl-[acp]. Hexadecanoyl-[acp] + Malonyl-[acyl-carrier protein] <=> 3-Oxostearoyl-[acp] + Acyl-carrier protein + CO2 (R07762, EC 2.3.1.179). Catalysed by 3-oxoacyl-[acyl-carrier-protein] synthase II: fabF.

## Modules complete in this genome
* Fatty acid biosynthesis, elongation (M00083)
